Organism: Croceimicrobium hydrocarbonivorans. Proteins placed by automatic annotation (unreviewed entries).

Member: thymidylate synthase (EC 2.1.1.45). Genes: thyA (H4K34_11820, A0A7H0VBG6)
  dUMP + (6R)-5,10-methylene-5,6,7,8-tetrahydrofolate = 7,8-dihydrofolate + dTMP [RHEA:12104]

Pathway: dTTP biosynthesis (pyrimidine metabolism) in Croceimicrobium hydrocarbonivorans.
